DUMP biosynthesis in Metallosphaera yellowstonensis MK1

Class: Pyrimidine metabolism. Proteins placed by automatic annotation (unreviewed entries).

Sub-pathway: dUMP from dCTP (dUTP route)
Step 1 of 2: dCTP deaminase (EC 3.5.4.13). Genes: dcd (MetMK1DRAFT_00020740, H2C697)
  dCTP + H2O + H(+) = dUTP + NH4(+) [RHEA:22680]
